Organism: Thauera chlorobenzoica. Proteins placed by automatic annotation (unreviewed entries).

Sub-pathway: UDP-alpha-D-glucuronate from UDP-alpha-D-glucose
Step 1 of 1: UDP-glucose 6-dehydrogenase (EC 1.1.1.22). Genes: Tchl_0406 (A0A1H5ZCH2)
  UDP-alpha-D-glucose + 2 NAD(+) + H2O = UDP-alpha-D-glucuronate + 2 NADH + 3 H(+) [RHEA:23596]

Pathway: UDP-alpha-D-glucuronate biosynthesis (nucleotide-sugar biosynthesis) in Thauera chlorobenzoica.
